Organism: Paracoccus salipaludis. Proteins placed by automatic annotation (unreviewed entries).

Member: enoyl-[acyl-carrier-protein] reductase (NADH) (EC 1.3.1.9). Genes: CK240_06680 (A0A2A2GJG7), CK240_05340 (A0A2A2GLK9)
  a 2,3-saturated acyl-[ACP] + NAD(+) = a (2E)-enoyl-[ACP] + NADH + H(+) [RHEA:10240]
Member: beta-ketoacyl-[acyl-carrier-protein] synthase III (EC 2.3.1.180). Genes: fabH (CK240_06005, A0A2A2GMG7)
  malonyl-[ACP] + acetyl-CoA + H(+) = 3-oxobutanoyl-[ACP] + CO2 + CoA [RHEA:12080]
Member: 3-hydroxyacyl-[acyl-carrier-protein] dehydratase (EC 4.2.1.59). Genes: CK240_06670 (A0A2A2GL77)
  a (3R)-hydroxyacyl-[ACP] = a (2E)-enoyl-[ACP] + H2O [RHEA:13097]
Member: 3-oxoacyl-[acyl-carrier-protein] reductase (EC 1.1.1.100). Genes: fabG (CK240_10045, A0A2A2GIE0)
  a (3R)-hydroxyacyl-[ACP] + NADP(+) = a 3-oxoacyl-[ACP] + NADPH + H(+) [RHEA:17397]
Member: beta-ketoacyl-[acyl-carrier-protein] synthase I (EC 2.3.1.41); beta-ketoacyl-[acyl-carrier-protein] synthase II (EC 2.3.1.179). Genes: fabF (CK240_01050, A0A2A2GMC2)
  a fatty acyl-[ACP] + malonyl-[ACP] + H(+) = a 3-oxoacyl-[ACP] + holo-[ACP] + CO2 [RHEA:22836]
  (9Z)-hexadecenoyl-[ACP] + malonyl-[ACP] + H(+) = 3-oxo-(11Z)-octadecenoyl-[ACP] + holo-[ACP] + CO2 [RHEA:55040]
Other members. Genes: acpP (CK240_10050, A0A2A2GJN2), accB (CK240_02580, A0A2A2GPP9)

Pathway: fatty acid biosynthesis (lipid metabolism) in Paracoccus salipaludis.
